A KEGG organism pathway
Organism: Lynx rufus (bobcat) (Eukaryotes > Animals > Mammals > Carnivora)
Derived from the reference map by orthology, which does not show that the pathway is active here.

## Interactions and regulation (reference wiring, genes placed by orthology)
  Key: -> activation, -| inhibition, => induced expression, =| repressed expression, --- binding, -+- dissociation, ..> indirect effect, -/- lost interaction, ... state change.
  GSTP1 -/- 2-Amino-1-methyl-6-phenylimidazo[4,5-b]pyridine
  CDKN1B -/- the complex of CDK2 + CCNE1/CCNE2
  the complex of CDK2 + CCNE1/CCNE2 phosphorylates RB1
  PTEN -/- Phosphatidylinositol-3,4,5-trisphosphate
  NKX3-1 -/- AKT3/AKT2/AKT1
  AKT3/AKT2/AKT1 -> MDM2; CHUK/IKBKB/IKBKG; MTOR (phosphorylation)
  AKT3/AKT2/AKT1 -| CASP9; BAD; FOXO1; CDKN1A; CDKN1B; GSK3B (phosphorylation)
  CHUK/IKBKB/IKBKG phosphorylates NFKBIA
  MDM2 -| TP53
  GSK3B -| ATF4 group (ATF4, CREB1, CREB5, CREB3, CREB3L1, CREB3L4, CREB3L2, CREB3L3); CTNNB1 (phosphorylation)
  ATF4 group -| EP300/CREBBP
  EP300/CREBBP -/- TP53
  CTNNB1 -| EP300/CREBBP
  CTNNB1 -> TCF7 group (TCF7, TCF7L1, TCF7L2, LEF1)
  TCF7 group => CCND1
  E2F1/E2F2/E2F3 -+- RB1
  EGF group (EGF, PDGFA, PDGFB, INS, PDGFD, PDGFC, IGF1, TGFA) -> EGFR group (EGFR, FGFR1, PDGFRA, ERBB2, INSRR, IGF1R, PDGFRB, FGFR2)
  EGFR group -> PIK3CD group (PIK3CD, PIK3CB, PIK3CA, PIK3R3, PIK3R1, PIK3R2); GRB2
  PIK3CD group -> PDPK1; AKT3/AKT2/AKT1 via Phosphatidylinositol-3,4,5-trisphosphate
  PDPK1 -> AKT3/AKT2/AKT1 (phosphorylation)
  GRB2 -> SOS1/SOS2
  SOS1/SOS2 -> HRAS/KRAS/NRAS
  HRAS/KRAS/NRAS -> BRAF/RAF1/ARAF
  BRAF/RAF1/ARAF -> MAP2K1/MAP2K2 (phosphorylation)
  MAP2K1/MAP2K2 -> MAPK3/MAPK1 (phosphorylation)
  MAPK3/MAPK1 ..> AR
  NFKB1/RELA -+- NFKBIA
  NFKB1/RELA => BCL2
  Dihydrotestosterone -> the complex of AR + HSP90AA1/HSP90AB1/HSP90B1
  the complex of AR + HSP90AA1/HSP90AB1/HSP90B1 -> AR
  Testosterone -> the complex of AR + HSP90AA1/HSP90AB1/HSP90B1
  Progesterone/Flutamide/Estradiol-17beta -> the complex of AR + HSP90AA1/HSP90AB1/HSP90B1

## Genes
  PIK3CD (124514827): phosphatidylinositol-4,5-bisphosphate 3-kinase catalytic subunit alpha/beta/delta [K00922; EC 2.7.1.153]
  PIK3CB (124525968): phosphatidylinositol-4,5-bisphosphate 3-kinase catalytic subunit alpha/beta/delta [K00922; EC 2.7.1.153]
  PIK3CA (124527077): phosphatidylinositol-4,5-bisphosphate 3-kinase catalytic subunit alpha/beta/delta [K00922; EC 2.7.1.153]
  PTEN (124518602): phosphatidylinositol 3,4,5-trisphosphate 3-phosphatase and dual-specificity protein phosphatase PTEN [K01110; EC 3.1.3.16, 3.1.3.48, 3.1.3.67]
  PLAT (124520521): tissue plasminogen activator [K01343; EC 3.4.21.68]
  PLAU (124506918): urokinase plasminogen activator [K01348; EC 3.4.21.73]
  124504841: matrix metalloproteinase-3 (stromelysin 1, progelatinase) [K01394; EC 3.4.24.17]
  MMP9 (124503402): matrix metalloproteinase-9 (gelatinase B) [K01403; EC 3.4.24.35]
  CTNNB1 (124526000): catenin beta 1 [K02105]
  BAD (124505120): Bcl-2-antagonist of cell death [K02158]
  BCL2 (124517105): apoptosis regulator Bcl-2 [K02161]
  CDK2 (124502320): cyclin-dependent kinase 2 isoform X1 [K02206; EC 2.7.11.22]
  NFKB1 (124520800): nuclear factor NF-kappa-B p105 subunit [K02580]
  TCF7 (124515627): transcription factor 7 [K02620]
  PIK3R3 (124514527): phosphoinositide-3-kinase regulatory subunit alpha/beta/delta [K02649]
  PIK3R1 (124517840): phosphoinositide-3-kinase regulatory subunit alpha/beta/delta [K02649]
  PIK3R2 (124523730): phosphoinositide-3-kinase regulatory subunit alpha/beta/delta [K02649]
  HRAS (124527565): GTPase HRas [K02833]
  GSK3B (124526728): glycogen synthase kinase-3 beta isoform X1 [K03083; EC 2.7.11.26]
  SOS1 (124504040): son of sevenless [K03099]
  SOS2 (124512209): son of sevenless [K03099]
  HSP90AA1 (124512510): molecular chaperone HtpG [K04079]
  HSP90AB1 (124528527): molecular chaperone HtpG [K04079]
  EGF (124520329): epidermal growth factor [K04357]
  PDGFA (124519341): platelet-derived growth factor subunit A [K04359]
  EGFR (124523868): epidermal growth factor receptor isoform X1 [K04361; EC 2.7.10.1]
  FGFR1 (124520453): LOW QUALITY PROTEIN: fibroblast growth factor receptor 1-like [K04362; EC 2.7.10.1]
  PDGFRA (124520247): platelet-derived growth factor receptor alpha isoform X1 [K04363; EC 2.7.10.1]
  GRB2 (124513422): growth factor receptor-bound protein 2 [K04364]
  BRAF (124524722): serine/threonine-protein kinase B-raf isoform X1 [K04365; EC 2.7.11.1]
  RAF1 (124523760): RAF proto-oncogene serine/threonine-protein kinase isoform X1 [K04366; EC 2.7.11.1]
  MAP2K1 (124508471): dual specificity mitogen-activated protein kinase kinase 1 [K04368; EC 2.7.12.2]
  MAP2K2 (124524782): dual specificity mitogen-activated protein kinase kinase 2 isoform X1 [K04369; EC 2.7.12.2]
  MAPK3 (124517731): mitogen-activated protein kinase 3 isoform X1 [K04371; EC 2.7.11.24]
  MAPK1 (124519861): mitogen-activated protein kinase 1 [K04371; EC 2.7.11.24]
  ATF4 (124502100): cyclic AMP-dependent transcription factor ATF-4 [K04374]
  IL1R2 (124503236): interleukin 1 receptor type II [K04387]
  CASP9 (124514692): caspase 9 [K04399; EC 3.4.22.62]
  TP53 (124519563): cellular tumor antigen p53 isoform X1 [K04451]
  AKT3 (124510270): RAC-gamma serine/threonine-protein kinase isoform X1 [K04456; EC 2.7.11.1]
  AKT2 (124511119): RAC-beta serine/threonine-protein kinase [K04456; EC 2.7.11.1]
  AKT1 (124512474): RAC-alpha serine/threonine-protein kinase [K04456; EC 2.7.11.1]
  CHUK (124507057): inhibitor of nuclear factor kappa-B kinase subunit alpha isoform X1 [K04467; EC 2.7.11.10]
  TCF7L1 (124503502): transcription factor 7-like 1 [K04490]
  TCF7L2 (124507146): transcription factor 7-like 2 [K04491]
  LEF1 (124520997): lymphoid enhancer-binding factor 1 [K04492]
  EP300 (124501617): histone acetyltransferase p300 [K04498; EC 2.3.1.48]
  CREBBP (124517735): CREB-binding protein isoform X1 [K04498; EC 2.3.1.48]
  CCND1 (124506147): G1/S-specific cyclin-D1 [K04503]
  INS (124527868): insulin [K04526]
  GRM1 (124528740): metabotropic glutamate receptor 1 [K04603]
  GRM5 (124506270): metabotropic glutamate receptor 5 [K04604]
  NFKBIA (124508912): NF-kappa-B inhibitor alpha [K04734]
  RELA (124504954): transcription factor p65 [K04735]
  ERBB2 (124513327): receptor tyrosine-protein kinase erbB-2 isoform X1 [K05083; EC 2.7.10.1]
  INSRR (124521816): insulin receptor-related protein [K05086; EC 2.7.10.1]
  IGF1R (124517265): insulin-like growth factor 1 receptor isoform X1 [K05087; EC 2.7.10.1]
  PDGFRB (124507266): platelet-derived growth factor receptor beta isoform X1 [K05089; EC 2.7.10.1]
  FGFR2 (124506756): LOW QUALITY PROTEIN: fibroblast growth factor receptor 2-like [K05093; EC 2.7.10.1]
  PDGFD (124504901): platelet derived growth factor C/D [K05450]
  PDGFC (124520961): platelet derived growth factor C/D [K05450]
  IGF1 (124502456): insulin-like growth factor 1 [K05459]
  CREB1 (124516566): cyclic AMP-responsive element-binding protein 1 [K05870]
  PDPK1 (124517688): 3-phosphoinositide-dependent protein kinase 1 [K06276; EC 2.7.11.1]
  RB1 (124512196): retinoblastoma-associated protein [K06618]
  E2F3 (124528848): transcription factor E2F3 [K06620]
  CDKN1B (124500999): cyclin-dependent kinase inhibitor 1B [K06624]
  CDKN1A (124528296): cyclin-dependent kinase inhibitor 1A [K06625]
  CCNE1 (124511276): G1/S-specific cyclin-E1 isoform X1 [K06626]
  CCNE2 (124518951): G1/S-specific cyclin-E2 [K06626]
  MDM2 (124501378): E3 ubiquitin-protein ligase Mdm2 [K06643; EC 2.3.2.27]
  FOXO1 (124511738): forkhead box protein O1 [K07201]
  MTOR (124514798): serine/threonine-protein kinase mTOR [K07203; EC 2.7.11.1]
  IKBKB (124521298): inhibitor of nuclear factor kappa-B kinase subunit beta isoform X1 [K07209; EC 2.7.11.10]
  IKBKG (124525847): NF-kappa-B essential modulator isoform X1 [K07210]
  KRAS (124502703): GTPase KRas [K07827]
  NRAS (124516245): GTPase NRas [K07828]
  AR (124521599): androgen receptor [K08557]
  TGFA (124503927): transforming growth factor, alpha [K08774]
  ARAF (124509491): serine/threonine-protein kinase A-Raf [K08845; EC 2.7.11.1]
  CREB5 (124524308): cyclic AMP-responsive element-binding protein 5 [K09047]
  CREB3 (124501745): cyclic AMP-responsive element-binding protein 3 [K09048]
  CREB3L1 (124506275): cyclic AMP-responsive element-binding protein 3 [K09048]
  CREB3L4 (124521809): cyclic AMP-responsive element-binding protein 3 [K09048]
  CREB3L2 (124523866): cyclic AMP-responsive element-binding protein 3 [K09048]
  CREB3L3 (124524408): cyclic AMP-responsive element-binding protein 3 [K09048]
  ZEB1 (124501124): zinc finger homeobox protein 1 [K09299]
  NKX3-1 (124520457): homeobox protein Nkx-3.1-like [K09348]
  E2F2 (124515072): transcription factor E2F2 [K09389]
  ERG (124526117): transcriptional regulator ERG [K09435]
  HSP90B1 (124501451): endoplasmin [K09487]
  TMPRSS2 (124527323): transmembrane protease serine 2-like [K09633; EC 3.4.21.122]
  SRD5A2 (124503799): 3-oxo-5-alpha-steroid 4-dehydrogenase 2 [K12344; EC 1.3.1.22]
  124505601: glutamate carboxypeptidase II (folate hydrolase 1) [K14592; EC 3.4.17.21]
  SLC19A1 (124526221): solute carrier family 19 (folate transporter), member 1 [K14609]
  SLC46A1 (124513030): MFS transporter, PCFT/HCP family, solute carrier family 46 (folate transporter), member 1 [K14613]
  ETV5 (124526820): ets translocation variant 5 [K15593]
  SPINT1 (124508252): Kunitz-type protease inhibitor 1 [K15619]
  PDGFB (124502365): platelet-derived growth factor subunit B [K17386]
  E2F1 (124503500): transcription factor E2F1 [K17454]
  GSTP1 (124505671): glutathione S-transferase P [K23790; EC 2.5.1.18]

The pathway described above: Prostate cancer - Lynx rufus (bobcat)
KEGG pathway lruf05215
Class: Human Diseases > Cancer: specific types

Prostate cancer constitutes a major health problem in Western countries. It is the most frequently diagnosed cancer among men and the second leading cause of male cancer deaths. The identification of key molecular alterations in prostate-cancer cells implicates carcinogen defenses (GSTP1), growth-factor-signaling pathways (NKX3.1, PTEN, and p27), and androgens (AR) as critical determinants of the phenotype of prostate-cancer cells. Glutathione S-transferases (GSTP1) are detoxifying enzymes. Cells of prostatic intraepithelial neoplasia, devoid of GSTP1, undergo genomic damage mediated by carcinogens. NKX3.1, PTEN, and p27 regulate the growth and survival of prostate cells in the normal prostate. Inadequate levels of PTEN and NKX3.1 lead to a reduction in p27 levels and to increased proliferation and decreased apoptosis. Androgen receptor (AR) is a transcription factor that is normally activated by its androgen ligand. During androgen withdrawal therapy, the AR signal transduction pathway also could be activated by amplification of the AR gene, by AR gene mutations, or by altered activity of AR coactivators. Through these mechanisms, tumor cells lead to the emergence of androgen-independent prostate cancer.
